Cyanate degradation

Organism: Triticum urartu
Source: Plant Reactome R-TUR-1119586; GO: cyanate catabolic process (GO:0009440)

Inferred computationally, by protein orthology, from the curated rice pathway; names of forms and residue numbers follow that pathway's proteins.

Part of: Inorganic nutrients metabolism

Steps in order:

Step 1. Cyanate lyase
Reaction: HCO3- + cyanate + H+ → CO2 + carbamate
Location: cytosol
Enzyme or catalyst: CYN, cyanate hydratase activity (EC 4.2.1.104)
Where:
  HCO3- = hydrogencarbonate
Next: step 2

Step 2. carbonic anhydrase
Reaction: CO2 + H2O → HCO3-
Location: cytosol
Enzyme or catalyst: carbonate dehydratase, carbonate dehydratase activity (EC 4.2.1.1)
Where:
  carbonate dehydratase = any of Homologues of bifunctional monodehydroascorbate reductase and carbonic anhydrasenectarin-3 precursor (LOC_OS02G33030), LOC125541694, Homologues of bifunctional monodehydroascorbate reductase and carbonic anhydrasenectarin-3 precursor (LOC_OS08G36630), LOC125532353, Homologues of carbonic anhydrase (LOC_OS01G45274), LOC125509601
  Homologues of bifunctional monodehydroascorbate reductase and carbonic anhydrasenectarin-3 precursor (LOC_OS02G33030) = any of TuG1812G0500003197.01, TuG1812G0500003093.01, TuG1812G0500003191.01
  Homologues of bifunctional monodehydroascorbate reductase and carbonic anhydrasenectarin-3 precursor (LOC_OS08G36630) = any of TuG1812G0700005434.01, LOC125521095, LOC125523225, LOC125521762
  Homologues of carbonic anhydrase (LOC_OS01G45274) = any of LOC125520971, LOC125523116

Genes (13): CYN, LOC125509601, LOC125520971, LOC125521095, LOC125521762, LOC125523116, LOC125523225, LOC125532353, LOC125541694, TuG1812G0500003093.01, TuG1812G0500003191.01, TuG1812G0500003197.01, TuG1812G0700005434.01